Starch and sucrose metabolism in Ardenticatena maritima 110S
Subsystem of AGORA2 Ardenticatena maritima 110S, a genome-scale metabolic model of Ardenticatena maritima 110S, version 2.01. It holds 14 reactions and 8 genes.

1. Amylomaltase (maltotriose) (AMALT1), EC 2.4.1.25
   Maltose + maltotriose → D-glucose + Maltotetraose  (cytosol)
   Genes: ARMA_RS05125
   MetaNetX MNXR94163

2. beta-glucosidase (methyl-alpha-D-glucoside) (MADGBG), EC 3.2.1.21
   H2O + alpha-Methyl-D-glucoside ⇌ D-glucose + methanol  (cytosol)
   Genes: ARMA_RS02775 or ARMA_RS08890 or ARMA_RS02800 or ARMA_RS05100 or ARMA_RS03750
   MetaNetX MNXR94312

3. beta-glucosidase (MBDGBG), EC 3.2.1.21
   H2O + beta-Methylglucoside ⇌ D-glucose + methanol  (cytosol)
   Genes: ARMA_RS02800 or ARMA_RS08890 or ARMA_RS02775 or ARMA_RS03750 or ARMA_RS05100
   MetaNetX MNXR94313

4. Amylomaltase (maltotetraose) (AMALT2), EC 2.4.1.25
   Maltose + Maltotetraose → D-glucose + maltopentaose  (cytosol)
   Genes: ARMA_RS05125
   MetaNetX MNXR94164

5. Amylomaltase (maltopentaose) (AMALT3), EC 2.4.1.25
   Maltose + maltopentaose → D-glucose + Maltohexaose  (cytosol)
   Genes: ARMA_RS05125
   MetaNetX MNXR94165

6. Amylomaltase (maltohexaose) (AMALT4), EC 2.4.1.25
   Maltose + Maltohexaose → D-glucose + maltoheptaose  (cytosol)
   Genes: ARMA_RS05125
   MetaNetX MNXR94166

7. Alpha-Amylase, Extracellular (Strch1 -> Strch2) (AMY1e)
   8 H2O + starch, structure 1 (1,6-{7[1,4-Glc], 4[1,4-Glc]}) → 8 D-glucose + starch, structure 2 (1,6-{2[1,4-Glc], [1,4-Glc]})  (extracellular space)
   MetaNetX MNXR95832

8. Oligo-1, 6-Glucosidase (Strch2 ->Strch3), Extracellular (O16G2e)
   H2O + starch, structure 2 (1,6-{2[1,4-Glc], [1,4-Glc]}) → D-glucose + Maltose  (extracellular space)
   MetaNetX MNXR102084

9. 1,4-beta-D-Glucan glucohydrolase (BGLA), EC 3.2.1.21
   cellobiose + H2O → 2 D-glucose  (cytosol)
   Genes: ARMA_RS02800 or ARMA_RS08890 or ARMA_RS02775 or ARMA_RS03750 or ARMA_RS05100
   MetaNetX MNXR6106

10. beta-fructofuranosidase (FFSD), EC 3.2.1.26
   H2O + Sucrose 6-phosphate → D-Fructose + D-Glucose 6-phosphate  (cytosol)
   MetaNetX MNXR82862

11. glycogen phosphorylase (GLCP)
   Glycogen + phosphate → D-Glucose 1-phosphate  (cytosol)
   Genes: ARMA_RS00460
   MetaNetX MNXR93939

12. Alpha-Glucosidase (MALT), EC 3.2.1.20
   H2O + Maltose → 2 D-glucose  (cytosol)
   Genes: ARMA_RS03725
   KEGG R00028; MetaNetX MNXR101350

13. maltose-6-phosphate hydrolase (MALT6PH), EC 3.2.1.122
   H2O + Maltose 6-phosphate → D-Glucose 6-phosphate + D-glucose  (cytosol)
   MetaNetX MNXR93691

14. trehalose-6-phosphate hydrolase (TRE6PH), EC 3.2.1.93
   H2O + alpha,alpha-Trehalose 6-phosphate → D-Glucose 6-phosphate + D-glucose  (cytosol)
   MetaNetX MNXR93690